Organism: Chenopodium quinoa
Source: MapMan bin assignment (PLAZA 5.0)

Genes assigned to this bin (2):
- LOC110713816 (uncharacterized LOC110713816)
- LOC110698030 (uncharacterized LOC110698030)

MapMan bin: Carbohydrate metabolism > starch metabolism > granule initiation > initiation factor (PTST2)
Identifier: 3.2.1.1
Parent bin: Carbohydrate metabolism > starch metabolism > granule initiation
